Organism: Elaeis guineensis
Source: MapMan bin assignment (PLAZA 5.0)

Genes assigned to this bin (2):
- p5.00_sc00458_p0001
- p5.00_sc00665_p0001

MapMan bin: Protein homeostasis > autophagy > initiation complex > accessory component ATG101
Identifier: 19.3.1.4
Parent bin: Protein homeostasis > autophagy > initiation complex
